Organism: Xylaria grammica. Proteins placed by automatic annotation (unreviewed entries).

Sub-pathway: 5-aminolevulinate from glycine
Step 1 of 1: 5-aminolevulinate synthase (EC 2.3.1.37). Genes: EKO27_g6530 (A0A439D284), EKO27_g5756 (A0A439D4L3), EKO27_g1107 (A0A439DHZ9)
  succinyl-CoA + glycine + H(+) = 5-aminolevulinate + CO2 + CoA [RHEA:12921]

Sub-pathway: coproporphyrinogen-III from 5-aminolevulinate
Step 1 of 4: porphobilinogen synthase (EC 4.2.1.24). Genes: EKO27_g8999 (A0A439CV97), EKO27_g5103 (A0A439D6I0), EKO27_g4011 (A0A439D9K5)
  2 5-aminolevulinate = porphobilinogen + 2 H2O + H(+) [RHEA:24064]
Step 2 of 4: hydroxymethylbilane synthase (EC 2.5.1.61). Genes: EKO27_g4877 (A0A439D737)
  4 porphobilinogen + H2O = hydroxymethylbilane + 4 NH4(+) [RHEA:13185]
Step 4 of 4: uroporphyrinogen decarboxylase (EC 4.1.1.37). Genes: EKO27_g4202 (A0A439D916)
  uroporphyrinogen III + 4 H(+) = coproporphyrinogen III + 4 CO2 [RHEA:19865]
  uroporphyrinogen I + 4 H(+) = coproporphyrinogen I + 4 CO2 [RHEA:31239]

Sub-pathway: protoporphyrin-IX from protoporphyrinogen-IX
Step 1 of 1: protoporphyrinogen oxidase (EC 1.3.3.4). Genes: EKO27_g1312 (A0A439DHC7)
  protoporphyrinogen IX + 3 O2 = protoporphyrin IX + 3 H2O2 [RHEA:25576]

Not placed at a step:
Other members. Genes: EKO27_g11999 (A0A439CLS3), EKO27_g8689 (A0A439CWJ3), EKO27_g1108 (A0A439DHZ1)

Pathway: protoporphyrin-IX biosynthesis (porphyrin-containing compound metabolism) in Xylaria grammica.
